CTP biosynthesis via salvage pathway in Halocatena pleomorpha

Class: Pyrimidine metabolism. Proteins placed by automatic annotation (unreviewed entries).

Sub-pathway: CTP from cytidine
Step 1 of 3: uridine/cytidine kinase (EC 2.7.1.48). Genes: EIK79_01030 (A0A3P3RIV2)
  cytidine + ATP = CMP + ADP + H(+) [RHEA:24674]
  uridine + ATP = UMP + ADP + H(+) [RHEA:16825]
